Myo-inositol biosynthesis in Vigna radiata var. radiata

Class: Polyol metabolism. Proteins placed by automatic annotation (unreviewed entries).

Sub-pathway: myo-inositol from D-glucose 6-phosphate
Step 1 of 2: inositol-3-phosphate synthase (EC 5.5.1.4). Genes: LOC106756596 (A0A1S3TLC2), LOC106768641 (A0A1S3UTS8), LOC106756346 (A0A3P9QNB7)
  D-glucose 6-phosphate = 1D-myo-inositol 3-phosphate [RHEA:10716]
Step 2 of 2: inositol-phosphate phosphatase (EC 3.1.3.25). Genes: LOC106756510 (A0A1S3TL09), LOC106766982 (A0A1S3UMP2), LOC106774484 (A0A1S3VF44)
  a myo-inositol phosphate + H2O = myo-inositol + phosphate [RHEA:24056]
